heptaprenyl diphosphate biosynthesis

Organism: Ananas comosus
Source: PineappleCyc enzyme list, placed on PMN pathways by enzyme name (computationally predicted pathway/genome database)

Steps:
1. (2E,6E)-farnesyl diphosphate + 4 3-methylbut-3-en-1-yl diphosphate => all-trans-heptaprenyl diphosphate + 4 diphosphate (EC 2.5.1.30; TRANS-HEXAPRENYLTRANSTRANSFERASE-RXN)
   enzyme: heptaprenyl diphosphate synthase, encoded by Aco014091, Aco019660

Genes (2): Aco014091, Aco019660

Identifier: PWY-5807
Pathway class: All-trans Polyprenyl Diphosphate Biosynthesis
Linked pathways: (2E,6E)-farnesyl diphosphate -> trans, trans-farnesyl diphosphate biosynthesis
Evidence in the reference record: computational

Summary (from the reference record of this pathway):
In this pathway multiple units of isopentenyl diphosphate (IPP) undergo a series of polymerizations to form a polyisoprenoid chain.

The sequential addition of isoprenyl units to (2E,6E)-farnesyl diphosphate is performed by polyprenyl diphosphate synthase enzymes such as the Escherichia coli enzyme octaprenyl diphosphate synthase.

Additional isoprenoid units are added to a maximal length that is determined by the specific enzyme. Most organisms generate polyprenyl chains of predominantly one length. Once completed, the polyprenyl chain is incorporated into other molecules, such as quinones. The enzyme that attaches the polyprenyl chain to the quinone precursor molecule does not have a preference towards a particular length. Thus, the length of the polyprenyl chain in the mature quinone molecule is determined by the predominant polyprenyl diphosphate synthase enzyme of the organism.

In most organisms there is one type of a predominant quinone, with a specific polyprenyl chain length. However, most organisms also have minor amounts of quinones with a different polyprenyl chain length.

Organisms whose main quinone contains a chain of 7 isoprenyl units include some Gram-negative bacteria (for example, the gliding bacterium Flexibacter elegans and the phototroph Allochromatium vinosum strain D), but mostly Gram-positive bacteria, such as many members of the Bacillus, Staphylococcus and Listeria genera. For a review detailing the polyprenyl chain length in different bacteria, see [PMID 7022156].
